MapMan bin: Multi-process regulation > UPR (Unfolded Protein Response) signalling > IRE1-bZIP60 pathway > transcription factor (bZIP60)
Species: Triticum aestivum
Database: MapMan bin assignment (PLAZA 5.0)
Identifier: 27.11.1.2
Parent bin: Multi-process regulation > UPR (Unfolded Protein Response) signalling > IRE1-bZIP60 pathway

Genes assigned to this bin (3):
- LOC123148423 (bZIP transcription factor 50)
- LOC123164913 (bZIP transcription factor 50)
- LOC123159001 (bZIP transcription factor 50)
